Valine, leucine and isoleucine degradation in Chitinophaga costaii A37T2
Subsystem of EMBL GEMs Chitinophaga costaii A37T2, a genome-scale metabolic model of Chitinophaga costaii A37T2. It holds 5 reactions and 3 genes.
The model file names no subsystems; reactions are grouped by the subsystem or pathway that their identifiers have in BiGG, VMH, KEGG or MetaCyc, so a group may be only a fragment of its pathway.

reaction | equation | compartment | EC | gene rule | PMID
ECOAH12: 3-hydroxyacyl-CoA dehydratase (3-hydroxyisobutyryl-CoA) (mitochondria) | H2O + 2-Methylprop-2-enoyl-CoA => (S)-3-Hydroxyisobutyryl-CoA | cytosol | 4.2.1.17 | - | -
ECOAH9ir: 2 Methylprop 2 enoyl CoA  2 Methylbut 2 enoyl CoA | H2O + Trans-2-Methylbut-2-enoyl-CoA <=> (S)-3-Hydroxy-2-methylbutyryl-CoA | cytosol | 4.2.1.17 | WP_089711887.1 | -
HACD9: 3 hydroxyacyl CoA dehydrogenase  2 Methylacetoacetyl CoA | NAD+ + (S)-3-Hydroxy-2-methylbutyryl-CoA <=> H+ + NADH + 2-Methyl-3-acetoacetyl-CoA | cytosol | 1.1.1.35 | WP_089710129.1 | -
MACCOAT: 2-Methylacetyl-CoA thiolase | CoA + 2-Methyl-3-acetoacetyl-CoA => Acetyl-CoA + Propanoyl-CoA | cytosol | 2.3.1.9 | WP_089710060.1 | -
OIVD3: 2-oxoisovalerate dehydrogenase (acylating; 3-methyl-2-oxopentanoate) | (S)-3-Methyl-2-oxopentanoate + CoA + NAD+ => CO2 + NADH + 2-Methylbutanoyl-CoA | cytosol | 1.2.1.25 | - | -